S-adenosyl-L-methionine biosynthesis in Caballeronia telluris

Class: Amino-acid biosynthesis. Proteins placed by automatic annotation (unreviewed entries).

Sub-pathway: S-adenosyl-L-methionine from L-methionine
Step 1 of 1: methionine adenosyltransferase (EC 2.5.1.6). Genes: metK (AWB66_00973, A0A158FL93), metK (AWB66_03973, A0A158J9K2)
  L-methionine + ATP + H2O = S-adenosyl-L-methionine + phosphate + diphosphate [RHEA:21080]
